TCA cycle in Methylomusa anaerophila MMFC1

Genome GCF_003966895.1 (Negativicutes); 6 of 16 orthologous groups present.

- AcnA, Aconitase A (COG1048; EC 4.2.1.3): MAMMFC1_RS13000 (WP_126308913.1, 646 aa)
- Icd, Isocitrate dehydrogenase (COG0538; EC 1.1.1.42): MAMMFC1_RS14885 (WP_126309229.1, 403 aa)
- LeuB, Isocitrate dehydrogenase (COG0473; EC 1.1.1.42): MAMMFC1_RS04670 (WP_126306905.1, 367 aa)
- SdhA, Succinate dehydrogenase, flavoprotein subunit (COG1053; EC 1.3.5.1): MAMMFC1_RS12750 (WP_232035441.1, 567 aa)
- TtdA, Fumarate hydratase class I, N-terminal domain (COG1951; EC 4.2.1.2): MAMMFC1_RS13170 (WP_126308945.1, 280 aa)
- FumA, Fumarate hydratase class I, C-terminal domain (COG1838; EC 4.2.1.2): MAMMFC1_RS13165 (WP_126308944.1, 185 aa)
Not found in this genome: GltA (COG0372), AcnB (COG1049), IcdM (COG2838), SucA (COG0567), SucD (COG0074), SucC (COG0045), SdhB/FrdB (COG0479), FumC (COG0114), Mdh (COG0039), AllD (COG2055)
